Organism: Elachura formosa. Proteins placed by automatic annotation (unreviewed entries).

Sub-pathway: betaine aldehyde from choline (cytochrome c reductase route)
Step 1 of 1: choline dehydrogenase (EC 1.1.99.1). Genes: Chdh (ELAFOR_R13135, A0A851U2B0)
  choline + A = betaine aldehyde + AH2 [RHEA:17433]

Pathway: betaine biosynthesis via choline pathway (amine and polyamine biosynthesis) in Elachura formosa.
